# Valine, leucine and isoleucine biosynthesis - Gemella sp. oral taxon 928
KEGG pathway got00290
Organism: Gemella sp. oral taxon 928 (Prokaryotes > Bacteria > Bacilli > Gemella)
Projected from a reference pathway through KEGG orthologs, so not all of it need apply to this organism.
Class: Metabolism > Amino acid metabolism

## Reactions
  3-Methyl-2-oxobutanoic acid => L-Valine. L-Valine + 2-Oxoglutarate <=> 3-Methyl-2-oxobutanoic acid + L-Glutamate (R01214, EC 2.6.1.42). Catalysed by branched-chain amino acid aminotransferase: AXE85_03720.
  (S)-3-Methyl-2-oxopentanoic acid => L-Isoleucine. L-Isoleucine + 2-Oxoglutarate <=> (S)-3-Methyl-2-oxopentanoic acid + L-Glutamate (R02199, EC 2.6.1.42). Catalysed by branched-chain amino acid aminotransferase: AXE85_03720.
  L-Leucine <=> 4-Methyl-2-oxopentanoate. L-Leucine + 2-Oxoglutarate <=> 4-Methyl-2-oxopentanoate + L-Glutamate (R01090, EC 2.6.1.42). Catalysed by branched-chain amino acid aminotransferase: AXE85_03720.
